(R)-pantothenate biosynthesis in Lacticaseibacillus manihotivorans DSM 13343 = JCM 12514

Class: Cofactor biosynthesis. Proteins placed by automatic annotation (unreviewed entries).

Sub-pathway: (R)-pantoate from 3-methyl-2-oxobutanoate
Step 2 of 2: 2-dehydropantoate 2-reductase (EC 1.1.1.169). Genes: FD01_GL000505 (A0A0R1QN41)
  (R)-pantoate + NADP(+) = 2-dehydropantoate + NADPH + H(+) [RHEA:16233]
